# Protein biosynthesis > organelle machinery > mitochondrial ribosome > large ribosomal subunit proteome > component mtRPL9

Organism: Physcomitrium patens
Source: MapMan bin assignment (PLAZA 5.0)

Genes assigned to this bin (1):
- LOC112286943 (uncharacterized LOC112286943)

Identifier: 17.7.1.1.9
Parent bin: Protein biosynthesis > organelle machinery > mitochondrial ribosome > large ribosomal subunit proteome
